Organism: Hoylesella timonensis CRIS 5C-B1. Proteins placed by automatic annotation (unreviewed entries).

Sub-pathway: S-adenosyl-L-methionine from L-methionine
Step 1 of 1: methionine adenosyltransferase (EC 2.5.1.6). Genes: metK (HMPREF9019_1480, D1VZ35)
  L-methionine + ATP + H2O = S-adenosyl-L-methionine + phosphate + diphosphate [RHEA:21080]

Pathway: S-adenosyl-L-methionine biosynthesis (amino-acid biosynthesis) in Hoylesella timonensis CRIS 5C-B1.
